Pathway: Streptomycin biosynthesis - Mycobacterium shigaense
KEGG pathway mshg00521
Organism: Mycobacterium shigaense (Prokaryotes > Bacteria > Actinomycetota > Mycobacterium)
Genes are placed on KEGG's reference pathway by orthology. The organism may not use every step.
Class: Metabolism > Biosynthesis of other secondary metabolites

Streptomycin is an aminocyclitol-aminoglycoside antibiotic produced by Streptomyces griseus. Streptomycin consists of aminocyclitol (streptidine), 6-deoxyhexose (streptose), and N-methyl-L-glucosamine moieties, which are formed by independent biosynthetic pathways. All of the moieties are derived from D-glucose. The streptidine moiety is synthesized via myo-inositol, which is then oxidized at C-1 and transaminated to give scyllo-inosamine. After phosphorylation, the compound is transamidinated by arginine. The same procedure is repeated at the C-3 position. The streptose moiety is made from D-glucose via a dTDP-glucose pathway. The exact biosynthetic route for the N-methyl-L-glucosamine moiety is unknown, though the biosynthetic gene cluster have been proposed.

dTDP-L-Rha biosynthesis, Glc-1P => dTDP-L-Rha (module M00793, complete in this genome)
Step 1: D-Glucose 1-phosphate => dTDP-glucose. dTTP + D-Glucose 1-phosphate <=> Diphosphate + dTDP-glucose (R02328, EC 2.7.7.24). Catalysed by glucose-1-phosphate thymidylyltransferase: rmlA (MSG_00539).
Step 2: dTDP-glucose => dTDP-4-oxo-6-deoxy-D-glucose. dTDP-glucose <=> dTDP-4-oxo-6-deoxy-D-glucose + H2O (R06513, EC 4.2.1.46). Catalysed by dTDP-glucose 4,6-dehydratase: rmlB (MSG_00976).
Step 3: dTDP-4-oxo-6-deoxy-D-glucose <=> dTDP-4-dehydro-beta-L-rhamnose (R06514, EC 5.1.3.13). Catalysed by dTDP-4-dehydrorhamnose 3,5-epimerase: rmlC (MSG_00975), rfbC-2 (MSG_02190), rfbC (MSG_04016).
Step 4: dTDP-4-dehydro-beta-L-rhamnose => dTDP-L-rhamnose. dTDP-L-rhamnose + NADP+ <=> dTDP-4-dehydro-beta-L-rhamnose + NADPH + H+ (R02777, EC 1.1.1.133). Catalysed by dTDP-4-dehydrorhamnose reductase: rmlD (MSG_01175).

Further reactions
* D-Glucose 1-phosphate <=> D-Glucose 6-phosphate (R08639, EC 5.4.2.2). Catalysed by phosphoglucomutase: pgm (MSG_01436).
* D-Glucose 6-phosphate <=> 1D-myo-Inositol 3-phosphate (R07324, EC 5.5.1.4). Catalysed by myo-inositol-1-phosphate synthase: MSG_00064.
* 1D-myo-Inositol 3-phosphate => myo-Inositol. 1D-myo-Inositol 3-phosphate + H2O <=> myo-Inositol + Orthophosphate (R01187, EC 3.1.3.25). Catalysed by myo-inositol-1(or 4)-monophosphatase: suhB (MSG_01828), impA (MSG_02261).
* D-Glucose => D-Glucose 6-phosphate. ATP + D-Glucose <=> ADP + D-Glucose 6-phosphate (R00299, EC 2.7.1.2). Catalysed by glucokinase: MSG_00849.

Compounds on the reference map, across all species
D-Glucose; D-Glucose 6-phosphate; D-Glucose 1-phosphate; myo-Inositol; Streptomycin; dTDP-4-dehydro-beta-L-rhamnose; 2,4,6/3,5-Pentahydroxycyclohexanone; dTDP-glucose; Streptidine 6-phosphate; Streptomycin 6-phosphate; 1-Amino-1-deoxy-scyllo-inositol; Dihydrostreptomycin 6-phosphate; 1-Amino-1-deoxy-scyllo-inositol 4-phosphate; 1-Guanidino-1-deoxy-scyllo-inositol 4-phosphate; 1D-1-Guanidino-3-amino-1,3-dideoxy-scyllo-inositol; dTDP-L-rhamnose; dTDP-L-dihydrostreptose; 1D-myo-Inositol 3-phosphate; 1-Guanidino-1-deoxy-scyllo-inositol; 1D-1-Guanidino-1-deoxy-3-dehydro-scyllo-inositol; O-(1->4)-alpha-L-Dihydrostreptosyl-streptidine 6-phosphate; NDP-N-methyl-L-glucosamine; N1-Amidinostreptamine 6-phosphate; dTDP-4-oxo-6-deoxy-D-glucose

Modules complete in this genome
* dTDP-L-Rha biosynthesis, Glc-1P => dTDP-L-Rha (M00793)

Drugs
* Streptomycin (INN)

Related pathways
* Polyketide sugar unit biosynthesis
